Organism: Citrus sinensis
Source: SweetorangeCyc enzyme list, placed on PMN pathways by enzyme name (computationally predicted pathway/genome database)

Reaction steps:
1. aldehydo-D-ribose 5-phosphate + D-glyceraldehyde 3-phosphate + L-glutamine => H+ + pyridoxal 5'-phosphate + L-glutamate + phosphate + 3 H2O (EC 4.3.3.6)
   enzyme: pyridoxal 5'-phosphate synthase, encoded by ORANGE1.1G024993M.G, ORANGE1.1G021578M.G, ORANGE1.1G037779M.G, ORANGE1.1G023257M.G

Genes (4): ORANGE1.1G024993M.G, ORANGE1.1G021578M.G, ORANGE1.1G037779M.G, ORANGE1.1G023257M.G

Pathway name: pyridoxal 5'-phosphate biosynthesis II

Identifier: PWY-6466
Synonyms: vitamin B6 biosynthesis
Pathway class: Vitamin B6 Biosynthesis
Linked pathways: pyridoxal 5'-phosphate -> 4-amino-2-methyl-5-diphosphomethylpyrimidine biosynthesis II; D-glyceraldehyde 3-phosphate -> Glycolysis; D-ribose 5-phosphate -> pentose phosphate pathway (non-oxidative branch); L-glutamine -> L-glutamine biosynthesis I
Evidence in the reference record: experimental
References: PMID 20919991, 15771487, 16157873, 19523954, 14764090, 12271461, 12649274, 9791124

Summary (from the reference record of this pathway):
Pyridoxal-5'-phosphate (PLP, vitamin B6) is an essential cofactor in all living systems [PMID 7748903]. It plays an important role in amino acid and carbohydrate metabolism and has also been implicated in singlet oxygen resistance [PMID 11701851]. Some anaerobic bacteria, such as E. coli, synthsize pyridoxal 5'-phosphate from D-erythrose-4-phosphate and 1-deoxy-D-xylulose 5-phosphate in a multistep pathway, as described in pyridoxal 5'-phosphate biosynthesis I in MetaCyc. However, most bacteria, as well as archaebacteria, fungi, and plants synthesize PLP in a single complex reaction, as described in here. The reaction is catalyzed by the pyridoxal 5'-phosphate synthase complex, a dimeric complex that includes two different subunits [PMID 16030023]. The glutamine hydrolase subunit (encoded by pdxT) catalyzes the hydrolysis of L-glutamine, producing L-glutamate and ammonia [PMID 14585832]. The ammonia is not released from the enzyme - instead, it is channeled to the active site of the synthase subunit (pdxS) by a 100Å tunnel. The synthase subunit (Pdx1, pdxS) condenses the ammonium with D-ribose-5-phosphate and D-glyceraldehyde-3-phosphate in a complex series of reactions and produces pyridoxal 5'-phosphate [PMID 18271580]. The purified proteins have been used in vitro in a reconstituted system [PMID 15771487], and a detailed model for the enzyme's mechanism has been suggested [PMID 17189272, 18271580, 18260082, 18516049].
